A KEGG organism pathway
Organism: Glaciecola sp. 4H-3-7+YE-5 (Prokaryotes > Bacteria > other Gammaproteobacteria > Glaciecola)
Genes are placed on KEGG's reference pathway by orthology. The organism may not use every step.

[Reactions]
* 3-[(3aS,4S,5R,7aS)-5-Hydroxy-7a-methyl-1-oxooctahydro-1H-inden-4-yl]-3-oxopropanoyl-CoA => Acetyl-CoA + (3aS,4S,5R,7aS)-5-Hydroxy-7a-methyl-1-oxooctahydro-1H-indene-4-carboxyl-CoA. 3-[(3aS,4S,5R,7aS)-5-Hydroxy-7a-methyl-1-oxooctahydro-1H-inden-4-yl]-3-oxopropanoyl-CoA + CoA <=> (3aS,4S,5R,7aS)-5-Hydroxy-7a-methyl-1-oxooctahydro-1H-indene-4-carboxyl-CoA + Acetyl-CoA (R13479, EC 2.3.1.16). Catalysed by acetyl-CoA acyltransferase: Glaag_0393, Glaag_2028, Glaag_2669, Glaag_4106.
* 9-Carboxy-6-methyl-3,7-dioxononanoyl-CoA => Acetyl-CoA + 7-Carboxy-4-methyl-5-oxoheptanoyl-CoA. 9-Carboxy-6-methyl-3,7-dioxononanoyl-CoA + CoA <=> 7-Carboxy-4-methyl-5-oxoheptanoyl-CoA + Acetyl-CoA (R13483, EC 2.3.1.16). Catalysed by acetyl-CoA acyltransferase: Glaag_0393, Glaag_2028, Glaag_2669, Glaag_4106.
* 3,24-Dioxocholest-4-en-26-oyl-CoA => Propanoyl-CoA + 3-Oxochol-4-en-24-oyl-CoA. 3,24-Dioxocholest-4-en-26-oyl-CoA + CoA <=> 3-Oxochol-4-en-24-oyl-CoA + Propanoyl-CoA (R13467, EC 2.3.1.16). Catalysed by acetyl-CoA acyltransferase: Glaag_0393, Glaag_2028, Glaag_2669, Glaag_4106.
* 3,22-Dioxochol-4-en-24-oyl-CoA => Acetyl-CoA + 3-Oxopregnene-20-carboxyl-CoA. 3,22-Dioxochol-4-en-24-oyl-CoA + CoA <=> 3-Oxopregnene-20-carboxyl-CoA + Acetyl-CoA (R13471, EC 2.3.1.16). Catalysed by acetyl-CoA acyltransferase: Glaag_0393, Glaag_2028, Glaag_2669, Glaag_4106.

The pathway described above: Steroid degradation - Glaciecola sp. 4H-3-7+YE-5
KEGG pathway gag00984
Class: Metabolism > Xenobiotics biodegradation and metabolism
